Organism: Beta vulgaris
Source: MapMan bin assignment (PLAZA 5.0)

Genes assigned to this bin (1):
- EL10Ac2g04817

MapMan bin: Phytohormone action > brassinosteroid > biosynthesis > steroid 3-dehydrogenase (CPD)
Identifier: 11.3.1.2
Parent bin: Phytohormone action > brassinosteroid > biosynthesis
